# Bacterial secretion system - Deinococcus ficus
KEGG pathway dfc03070
Organism: Deinococcus ficus (Prokaryotes > Bacteria > Deinococcota > Deinococcus)
Genes are placed on KEGG's reference pathway by orthology. The organism may not use every step.
Class: Environmental Information Processing > Membrane transport

Genes
DFI_13805: transporter [K12340]
DFI_07600: protein translocase subunit SecDF [K12257]
DFI_02975: preprotein translocase subunit SecE [K03073]
DFI_07820: preprotein translocase subunit SecG [K03075]
DFI_11735: preprotein translocase subunit SecY [K03076]
DFI_11870: preprotein translocase YidC [K03217]
DFI_09620: preprotein translocase subunit SecA [K03070; EC 7.4.2.8]
DFI_07920: signal recognition particle-docking protein FtsY [K03110]
DFI_10895: signal recognition particle protein [K03106; EC 3.6.5.4]
DFI_06175: twin-arginine translocase TatA/TatE family subunit [K03116]
DFI_06180: hypothetical protein [K03116]
DFI_09585: twin-arginine translocase TatA/TatE family subunit [K03116]
DFI_06170: twin-arginine translocase subunit TatC [K03118]
